Carbohydrate-active enzymes of one genome, by CAZy family (locus or protein name [GenBank protein]).
Glycoside Hydrolases (GH) in 41 proteins; GlycosylTransferases (GT) in 53 proteins; Carbohydrate Esterases (CE) in 5 proteins; Carbohydrate-Binding Modules (CBM) in 4 proteins

GH1
  KAREA_22240 [BDC72309.1]
  KAREA_28290 [BDC72914.1]
GH3
  KAREA_11910 [BDC71276.1]
  KAREA_42680 [BDC74353.1]
GH5
  KAREA_15200 [BDC71605.1]
  KAREA_12180 [BDC71303.1]
  KAREA_39880 [BDC74073.1]
GH13
  KAREA_19300 (GlgE) [BDC72015.1]
  KAREA_28870 (TreY) [BDC72972.1]
  KAREA_31690 [BDC73254.1]
GH15
  KAREA_07120 [BDC70797.1]
  KAREA_31070 [BDC73192.1]
GH19
  KAREA_09970 [BDC71082.1]
  KAREA_24460 [BDC72531.1]
GH25
  KAREA_48580 [BDC74943.1]
GH26
  KAREA_06240 [BDC70709.1]
GH43
  KAREA_14780 [BDC71563.1]
GH57
  KAREA_33250 [BDC73410.1]
GH63
  KAREA_48590 [BDC74944.1]
GH65
  KAREA_26450 [BDC72730.1]
  KAREA_25360 [BDC72621.1]
  KAREA_23330 [BDC72418.1]
GH76
  KAREA_41390 (fragment) [BDC74224.1]
GH183
  KAREA_32020 [BDC73287.1]
  KAREA_48890 [BDC74974.1]
  KAREA_42510 [BDC74336.1]
GH184
  KAREA_09930 [BDC71078.1]
GHnc
  KAREA_16000 [BDC71685.1]
  KAREA_14100 [BDC71495.1]
  KAREA_15450 [BDC71630.1]
  KAREA_13520 [BDC71437.1]
  KAREA_13530 (RpfB) [BDC71438.1]
  KAREA_26730 [BDC72758.1]
  KAREA_48520 [BDC74937.1]
  KAREA_39450 [BDC74030.1]
  KAREA_34110 [BDC73496.1]
  KAREA_50000 [BDC75085.1]
GHnc+CBM50
  KAREA_21520 [BDC72237.1]
GT1
  KAREA_21210 [BDC72206.1]
GT2
  KAREA_02400 (Glft1) [BDC70325.1]
  KAREA_02350 [BDC70320.1]
  KAREA_06260 [BDC70711.1]
  KAREA_02380 [BDC70323.1]
  KAREA_08460 [BDC70931.1]
  KAREA_03240 [BDC70409.1]
  KAREA_10890 [BDC71174.1]
  KAREA_01850 (Glft2) [BDC70270.1]
  KAREA_27500 [BDC72835.1]
  KAREA_37730 [BDC73858.1]
  KAREA_47480 [BDC74833.1]
  KAREA_35270 [BDC73612.1]
  KAREA_29430 [BDC73028.1]
  KAREA_48530 [BDC74938.1]
  KAREA_27440 [BDC72829.1]
  KAREA_27450 [BDC72830.1]
GT4
  KAREA_22310 [BDC72316.1]
  KAREA_15920 [BDC71677.1]
  KAREA_42770 [BDC74362.1]
  KAREA_33260 [BDC73411.1]
  KAREA_39470 (MshA) [BDC74032.1]
  KAREA_28380 [BDC72923.1]
  KAREA_27470 [BDC72832.1]
  KAREA_29640 [BDC73049.1]
GT9
  KAREA_27510 [BDC72836.1]
GT20
  KAREA_10940 (Otsa_2) [BDC71179.1]
  KAREA_08170 (Otsa_1) [BDC70902.1]
GT28
  KAREA_29270 (MurG) [BDC73012.1]
GT35
  KAREA_19320 [BDC72017.1]
GT39
  KAREA_13430 [BDC71428.1]
GT51
  KAREA_05220 [BDC70607.1]
  KAREA_48410 (Pona1_3) [BDC74926.1]
  KAREA_48080 (Pona1_1) [BDC74893.1]
  KAREA_48360 (Pona1_2) [BDC74921.1]
GT53
  KAREA_02000 [BDC70285.1]
  KAREA_01990 [BDC70284.1]
  KAREA_18910 [BDC71976.1]
GT81
  KAREA_15870 (GpgS) [BDC71672.1]
GT85
  KAREA_02120 [BDC70297.1]
GT87
  KAREA_15540 (PimE) (fragment) [BDC71639.1]
  KAREA_29530 [BDC73038.1]
  KAREA_40710 [BDC74156.1]
GT89
  KAREA_01880 [BDC70273.1]
GT94
  KAREA_42260 (GumI) [BDC74311.1]
GT119
  KAREA_29280 (FtsW) [BDC73013.1]
  KAREA_03680 [BDC70453.1]
  KAREA_00250 [BDC70110.1]
  KAREA_12440 [BDC71329.1]
GTnc
  KAREA_23290 [BDC72414.1]
  KAREA_27460 [BDC72831.1]
  KAREA_28360 [BDC72921.1]
  KAREA_42270 (fragment) [BDC74312.1]
CE1
  KAREA_10290 [BDC71114.1]
  KAREA_01890 [BDC70274.1]
  KAREA_22360 [BDC72321.1]
CE14
  KAREA_14370 (McA) [BDC71522.1]
  KAREA_15600 (MshB) [BDC71645.1]
CBM48+GH13
  KAREA_19290 (GlgB) [BDC72014.1]
  KAREA_28890 (TreZ) [BDC72974.1]
  KAREA_28860 [BDC72971.1]

Together, these records describe Prescottella equi ATCC 33701.